Propanoyl-CoA degradation in Spheniscus mendiculus

Class: Metabolic intermediate metabolism. Proteins placed by automatic annotation (unreviewed entries).

Sub-pathway: succinyl-CoA from propanoyl-CoA
Step 1 of 3: propionyl-CoA carboxylase (EC 6.4.1.3). Genes: Pcca (FQV24_0004415, A0A8J4IJ43)
  propanoyl-CoA + hydrogencarbonate + ATP = (S)-methylmalonyl-CoA + ADP + phosphate + H(+) [RHEA:23720]
  butanoyl-CoA + hydrogencarbonate + ATP = (2S)-ethylmalonyl-CoA + ADP + phosphate + H(+) [RHEA:59520]
